# Nicotinate and nicotinamide metabolism - Bacteroides zoogleoformans
KEGG pathway bzg00760
Organism: Bacteroides zoogleoformans (Prokaryotes > Bacteria > Bacteroidota > Bacteroides)
Projected from a reference pathway through KEGG orthologs, so not all of it need apply to this organism.
Class: Metabolism > Metabolism of cofactors and vitamins

## NAD biosynthesis, aspartate => quinolinate => NAD (module M00115, complete in this genome)
1) L-Aspartate => Iminoaspartate. L-Aspartate + Oxygen <=> Iminoaspartate + Hydrogen peroxide (R00481, EC 1.4.3.16). Catalysed by L-aspartate oxidase: C4H11_08155.
2) Iminoaspartate => Quinolinate. Quinolinate + 2 H2O + Orthophosphate <=> Iminoaspartate + Glycerone phosphate (R04292, EC 2.5.1.72). Catalysed by quinolinate synthase: C4H11_08285.
3) Quinolinate => Nicotinate D-ribonucleotide. Nicotinate D-ribonucleotide + Diphosphate + CO2 <=> Quinolinate + 5-Phospho-alpha-D-ribose 1-diphosphate (R03348, EC 2.4.2.19). Catalysed by nicotinate-nucleotide pyrophosphorylase (carboxylating): nadC (C4H11_13570).
4) Nicotinate D-ribonucleotide <=> Deamino-NAD+. ATP + Nicotinate D-ribonucleotide <=> Diphosphate + Deamino-NAD+ (R03005, EC 2.7.7.18). Catalysed by nicotinate-nucleotide adenylyltransferase: C4H11_00425.
5) Deamino-NAD+ => NAD+. ATP + Deamino-NAD+ + L-Glutamine + H2O <=> AMP + Diphosphate + NAD+ + L-Glutamate (R00257, EC 6.3.5.1). Catalysed by NAD+ synthase (glutamine-hydrolysing): C4H11_11135.

## Further reactions
* Nicotinate D-ribonucleotide => Nicotinate D-ribonucleoside. Nicotinate D-ribonucleotide + H2O <=> Nicotinate D-ribonucleoside + Orthophosphate (R03346, EC 3.1.3.5). Catalysed by 5'-nucleotidase: C4H11_05625; 5'/3'-nucleotidase: C4H11_03940.
* Nicotinate D-ribonucleoside <=> Nicotinate. Nicotinate D-ribonucleoside + Orthophosphate <=> Nicotinate + alpha-D-Ribose 1-phosphate + H+ (R02295, EC 2.4.2.1). Catalysed by purine-nucleoside phosphorylase: C4H11_13755.
* Nicotinamide D-ribonucleotide <=> NAD+. ATP + Nicotinamide D-ribonucleotide <=> Diphosphate + NAD+ (R00137, EC 2.7.7.18). Catalysed by nicotinate-nucleotide adenylyltransferase: C4H11_00425.
* NAD+ => NADP+. ATP + NAD+ <=> ADP + NADP+ (R00104, EC 2.7.1.23). Catalysed by NAD+ kinase: C4H11_12625.
* NAD+ => Nicotinamide. NAD+ + Histone N6-acetyl-L-lysine + H2O <=> Nicotinamide + Histone-L-lysine + O-Acetyl-ADP-ribose + H+ (R10633, EC 2.3.1.286). Catalysed by NAD-dependent protein deacetylase/lipoamidase: C4H11_07610.
* NAD+ => Nicotinamide. NAD+ + Protein N6-acetyl-L-lysine + H2O <=> Nicotinamide + Protein lysine + O-Acetyl-ADP-ribose + H+ (R10634, EC 2.3.1.286). Catalysed by NAD-dependent protein deacetylase/lipoamidase: C4H11_07610.
* Nicotinamide D-ribonucleotide => Nicotinate D-ribonucleotide. Nicotinamide D-ribonucleotide + H2O <=> Nicotinate D-ribonucleotide + Ammonia (R02322, EC 3.5.1.42). Catalysed by nicotinamide-nucleotide amidase: C4H11_02005.
* Nicotinamide D-ribonucleotide => Nicotinamide-beta-riboside. Nicotinamide D-ribonucleotide + H2O <=> Nicotinamide-beta-riboside + Orthophosphate (R02323, EC 3.1.3.5). Catalysed by 5'-nucleotidase: C4H11_05625; 5'/3'-nucleotidase: C4H11_03940.
* Nicotinamide-beta-riboside <=> Nicotinamide. Nicotinamide-beta-riboside + Orthophosphate <=> Nicotinamide + alpha-D-Ribose 1-phosphate (R02294, EC 2.4.2.1). Catalysed by purine-nucleoside phosphorylase: C4H11_13755.

## Modules complete in this genome
* NAD biosynthesis, aspartate => quinolinate => NAD (M00115)
